Organism: Eragrostis curvula

Inferred computationally, by protein orthology, from the curated rice pathway; names of forms and residue numbers follow that pathway's proteins.

Steps, following the curated links (steps without a link are placed after those that make their inputs):

1. Conversion of arginine to ornithine
Equation: H2O + L-Arg -> Urea + L-Orn
Location: mitochondrial matrix
Enzyme or catalyst: Homologues of Arginase, arginase activity (EC 3.5.3.1)
Where:
  L-Arg = L-argininium(1+)
  L-Orn = L-ornithinium(1+)
  Homologues of Arginase = any of EJB05_46896, EJB05_46912, EJB05_46911
Followed by: step 2

2. Conversion of ornithine to glutamate g-semialdehyde
Equation: L-Orn + 2OG -> L-Glu5S + L-Glu
Location: mitochondrial matrix
Enzyme or catalyst: Homologues of Ornithine-oxo-acid-transaminase, L-ornithine transaminase activity (EC 2.6.1.13)
Where:
  2OG = 2-oxoglutarate(2-)
  L-Glu5S = L-glutamic 5-semialdehyde zwitterion
  L-Glu = L-glutamate(1-)
  Homologues of Ornithine-oxo-acid-transaminase = any of EJB05_05440, EJB05_05462

3. Conversion of P5C to L-Pro
Equation: 1PYR-5COOH + NAD(P)H + H+ -> L-Pro + NAD(P)+
Location: cytosol
Enzyme or catalyst: EJB05_18819, pyrroline-5-carboxylate reductase activity (EC 1.5.1.2)
Where:
  1PYR-5COOH = (S)-1-pyrroline-5-carboxylate
  L-Pro = L-proline zwitterion

4. Conversion of P5C to glutamate
Equation: 1PYR-5COOH + NAD+ -> NADH + H+ + L-Glu
Location: mitochondrial matrix
Enzyme or catalyst: EJB05_36649, L-glutamate gamma-semialdehyde dehydrogenase (NAD+) activity (EC 1.2.1.88)

Members (7): EJB05_05440, EJB05_05462, EJB05_18819, EJB05_36649, EJB05_46896, EJB05_46911, EJB05_46912

Name of the pathway: Arginine degradation
Plant Reactome R-ECU-1119289; GO: obsolete L-arginine catabolic process to proline via ornithine (GO:0010121)

Parent pathway: Amino acid biosynthesis